One subsystem of EMBL GEMs Bacillus circulans NBRC 13626, a genome-scale metabolic model of Bacillus circulans NBRC 13626: 24 reactions and 26 genes.
The model file names no subsystems; reactions are grouped by the subsystem or pathway that their identifiers have in BiGG, VMH, KEGG or MetaCyc, so a group may be only a fragment of its pathway.

reaction | equation | compartment | EC | gene rule | PMID
Acetylornithine deacetylase | N2-Acetyl-L-ornithine + H2O => Acetate + Ornithine | cytosol | 3.5.1.16 | - | -
Ornithine transaminase | 2-Oxoglutarate + Ornithine => L-Glutamate + L-Glutamate 5-semialdehyde | cytosol | 2.6.1.13 | FOC77_RS19735 | -
L-glutamate 5-semialdehyde dehydratase (spontaneous) | L-Glutamate 5-semialdehyde => 1-Pyrroline-5-carboxylate + H+ + H2O | cytosol | - | none (spontaneous) | -
1-pyrroline-5-carboxylate dehydrogenase | 1-Pyrroline-5-carboxylate + 2 H2O + Nicotinamide adenine dinucleotide => L-Glutamate + H+ + Nicotinamide adenine dinucleotide - reduced | cytosol | 1.5.1.12 | pruA | -
N-acetylglutamate synthase | Acetyl-CoA + L-Glutamate => N-Acetyl-L-glutamate + Coenzyme A + H+ | cytosol | 2.3.1.1 | WP_047942485.1 or FOC77_RS11235 | -
Acetylglutamate kinase | N-Acetyl-L-glutamate + ATP => N-Acetyl-L-glutamyl 5-phosphate + ADP | cytosol | 2.7.2.8 | argB | -
N-acetyl-g-glutamyl-phosphate reductase | N-Acetyl-L-glutamate 5-semialdehyde + Nicotinamide adenine dinucleotide phosphate + Phosphate <=> N-Acetyl-L-glutamyl 5-phosphate + H+ + Nicotinamide adenine dinucleotide phosphate - reduced | cytosol | 1.2.1.38 | argC | -
Acetylornithine transaminase | N2-Acetyl-L-ornithine + 2-Oxoglutarate <=> N-Acetyl-L-glutamate 5-semialdehyde + L-Glutamate | cytosol | 2.6.1.11 | FOC77_RS07565 | -
Glutamate 5-kinase | ATP + L-Glutamate => ADP + L-Glutamate 5-phosphate | cytosol | 2.7.2.11 | proB | -
Glutamate-5-semialdehyde dehydrogenase | L-Glutamate 5-phosphate + H+ + Nicotinamide adenine dinucleotide phosphate - reduced => L-Glutamate 5-semialdehyde + Nicotinamide adenine dinucleotide phosphate + Phosphate | cytosol | 1.2.1.41 | FOC77_RS14490 | -
Pyrroline-5-carboxylate reductase | 1-Pyrroline-5-carboxylate + 2 H+ + Nicotinamide adenine dinucleotide phosphate - reduced => Nicotinamide adenine dinucleotide phosphate + L-Proline | cytosol | 1.5.1.2 | comER or proC or proC | -
Pyrroline-5-carboxylate reductase(nadh) | 1-Pyrroline-5-carboxylate + 2 H+ + Nicotinamide adenine dinucleotide - reduced => Nicotinamide adenine dinucleotide + L-Proline | cytosol | 1.5.99.8 | proC | -
Adenosylmethionine decarboxylase | S-Adenosyl-L-methionine + H+ => S-Adenosylmethioninamine + CO2 | cytosol | 4.1.1.50 | speD | -
Spermidine synthase | S-Adenosylmethioninamine + Putrescine => 5-Methylthioadenosine + H+ + Spermidine | cytosol | 2.5.1.16 | speE | -
Methylthioadenosine nucleosidase | 5-Methylthioadenosine + H2O => 5-Methylthio-D-ribose + Adenine | cytosol | 3.2.2.9 | mtnN | -
Argininosuccinate synthase | L-Aspartate + ATP + L-Citrulline => AMP + N(omega)-(L-Arginino)succinate + H+ + Diphosphate | cytosol | 6.3.4.5 | FOC77_RS19015 | -
Argininosuccinate lyase | N(omega)-(L-Arginino)succinate <=> L-Arginine + Fumarate | cytosol | 4.3.2.1 | argH or argH | -
Arginine decarboxylase | L-Arginine + H+ => Agmatine + CO2 | cytosol | 4.1.1.19 | FOC77_RS09950 | -
Agmatinase | Agmatine + H2O => Putrescine + Urea | cytosol | 3.5.3.11 | speB | -
Putrescine Transaminase | 2-Oxoglutarate + Putrescine => 4-Aminobutanal + L-Glutamate | cytosol | 2.6.1.82 | - | -
Aminobutyraldehyde dehydrogenase | 4-Aminobutanal + H2O + Nicotinamide adenine dinucleotide => 4-Aminobutanoate + 2 H+ + Nicotinamide adenine dinucleotide - reduced | cytosol | 1.2.1.3 | FOC77_RS22740 or FOC77_RS20535 | -
Carbamoyl-phosphate synthase (glutamine-hydrolysing) | 2 ATP + L-Glutamine + H2O + Bicarbonate => 2 ADP + Carbamoyl phosphate + L-Glutamate + 2 H+ + Phosphate | cytosol | 6.3.5.5 | (FOC77_RS07575 and FOC77_RS07570) or (carB and FOC77_RS10295) | -
Succinate-semialdehyde dehydrogenase (NAD) | H2O + Nicotinamide adenine dinucleotide + Succinic semialdehyde => 2 H+ + Nicotinamide adenine dinucleotide - reduced + Succinate | cytosol | 1.2.1.24 | FOC77_RS21570 or FOC77_RS21530 | -
Succinate-semialdehyde dehydrogenase (NADP) | H2O + Nicotinamide adenine dinucleotide phosphate + Succinic semialdehyde => 2 H+ + Nicotinamide adenine dinucleotide phosphate - reduced + Succinate | cytosol | 1.2.1.79 | FOC77_RS20535 or FOC77_RS21530 | -

Subsystem: Arginine and proline metabolism